EMBL GEMs Limnohabitans planktonicus II D5: NAD Metabolism
Organism: Limnohabitans planktonicus II D5
4 reactions and 5 genes.
The model file names no subsystems; reactions are grouped by the subsystem or pathway that their identifiers have in BiGG, VMH, KEGG or MetaCyc, so a group may be only a fragment of its pathway.

- ATP + Deamino-NAD+ + L-Glutamine + H2O -> AMP + L-Glutamate + H+ + Nicotinamide adenine dinucleotide + Diphosphate in the cytosol. Nicotinate-mononucleotide adenylyltransferase (EC 6.3.5.1), encoded by WP_053170777.1 or WP_053173695.1 or WP_053175374.1.
- H2O + NMN -> Phosphate + N Ribosylnicotinamide C11H15N2O5 in the cytosol. Nicotinamide ribonucleotide phosphohydrolase (EC 3.1.3.5), encoded by WP_053169352.1 or WP_053172024.1.
- ATP + Nicotinate D-ribonucleoside -> ADP + H+ + Nicotinate D-ribonucleotide in the cytosol. Nicotinate D-ribonucleotide synthase (ATP) (EC 2.7.1.173), encoded by WP_053169352.1 or WP_053172024.1.
- H2O + Nicotinate D-ribonucleotide -> Phosphate + Nicotinate D-ribonucleoside in the cytosol. 5'-nucleotidase (EC 3.1.3.5), encoded by WP_053172024.1.

Genes: WP_053170777.1, WP_053173695.1, WP_053175374.1, WP_053169352.1, WP_053172024.1